Glycerophospholipid metabolism - Caldimonas aquatica
KEGG pathway saqa00564
Organism: Caldimonas aquatica (Prokaryotes > Bacteria > Betaproteobacteria > Caldimonas)
The steps and any description are KEGG's general ones. This genome's genes are matched to them by orthology.
Class: Metabolism > Lipid metabolism

Phosphatidylethanolamine (PE) biosynthesis, PA => PS => PE (module M00093, complete in this genome):
1) Phosphatidate => CDP-diacylglycerol. CTP + Phosphatidate <=> Diphosphate + CDP-diacylglycerol (R01799, EC 2.7.7.41). Catalysed by phosphatidate cytidylyltransferase: OMP39_08550.
2) CDP-diacylglycerol => Phosphatidylserine. CDP-diacylglycerol + L-Serine <=> CMP + Phosphatidylserine (R01800, EC 2.7.8.8). Catalysed by CDP-diacylglycerol---serine O-phosphatidyltransferase: pssA (OMP39_09535).
3) Phosphatidylserine => Phosphatidylethanolamine. Phosphatidylserine <=> Phosphatidylethanolamine + CO2 (R02055, EC 4.1.1.65). Catalysed by phosphatidylserine decarboxylase: asd (OMP39_12630).

Further reactions:
  1,2-Diacyl-sn-glycerol => Phosphatidate. ATP + 1,2-Diacyl-sn-glycerol <=> ADP + Phosphatidate (R02240, EC 2.7.1.107). Catalysed by diacylglycerol kinase (ATP): OMP39_09575.
  sn-Glycero-3-phosphocholine => sn-Glycerol 3-phosphate + Choline. sn-Glycero-3-phosphocholine + H2O <=> Choline + sn-Glycerol 3-phosphate (R01030, EC 3.1.4.46). Catalysed by glycerophosphoryl diester phosphodiesterase: ugpQ (OMP39_03365).
  sn-Glycerol 3-phosphate <=> Glycerone phosphate. sn-Glycerol 3-phosphate + NAD+ <=> Glycerone phosphate + NADH + H+ (R00842, EC 1.1.1.94). Catalysed by glycerol-3-phosphate dehydrogenase (NAD(P)+): OMP39_02990.
  1-Acyl-sn-glycerol 3-phosphate => Phosphatidate. Phosphatidate + CoA <=> 1-Acyl-sn-glycerol 3-phosphate + Acyl-CoA (R02241, EC 2.3.1.51). Catalysed by 1-acyl-sn-glycerol-3-phosphate acyltransferase: OMP39_02965, OMP39_12730.
  sn-Glycerol 3-phosphate <=> Glycerone phosphate. sn-Glycerol 3-phosphate + NADP+ <=> Glycerone phosphate + NADPH + H+ (R00844, EC 1.1.1.94). Catalysed by glycerol-3-phosphate dehydrogenase (NAD(P)+): OMP39_02990.
  sn-Glycerol 3-phosphate <=> Glycerone phosphate. sn-Glycerol 3-phosphate + FAD <=> Glycerone phosphate + FADH2 (R00848, EC 1.1.5.3). Catalysed by glycerol-3-phosphate dehydrogenase: glpD (OMP39_14125).
  sn-Glycerol 3-phosphate => 1-Acyl-sn-glycerol 3-phosphate. Acyl phosphate + sn-Glycerol 3-phosphate <=> 1-Acyl-sn-glycerol 3-phosphate + Orthophosphate (R12241, EC 2.3.1.275). Catalysed by acyl phosphate:glycerol-3-phosphate acyltransferase: plsY (OMP39_04845).
  sn-Glycero-3-phosphoethanolamine => Ethanolamine + sn-Glycerol 3-phosphate. sn-Glycero-3-phosphoethanolamine + H2O <=> Ethanolamine + sn-Glycerol 3-phosphate (R01470, EC 3.1.4.46). Catalysed by glycerophosphoryl diester phosphodiesterase: ugpQ.
  CDP-diacylglycerol => Phosphatidylglycerophosphate. CDP-diacylglycerol + sn-Glycerol 3-phosphate <=> CMP + Phosphatidylglycerophosphate (R01801, EC 2.7.8.5). Catalysed by CDP-diacylglycerol---glycerol-3-phosphate 3-phosphatidyltransferase: pgsA (OMP39_06645).
  Phosphatidylglycerophosphate => Phosphatidylglycerol. Phosphatidylglycerophosphate + H2O <=> Phosphatidylglycerol + Orthophosphate (R02029, EC 3.1.3.27). Catalysed by phosphatidylglycerophosphatase A: OMP39_01135.
  CDP-diacylglycerol + Phosphatidylglycerol => Cardiolipin. Phosphatidylglycerol + CDP-diacylglycerol <=> Cardiolipin + CMP (R02030, EC 2.7.8.41). Catalysed by cardiolipin synthase (CMP-forming): pgsA.
  Phosphatidylglycerol => Cardiolipin. 2 Phosphatidylglycerol <=> Cardiolipin + Glycerol (R07390, EC 2.7.8.-). Catalysed by cardiolipin synthase A/B: clsB (OMP39_03585), clsB (OMP39_10170).

Modules complete in this genome:
  Phosphatidylethanolamine (PE) biosynthesis, PA => PS => PE (M00093)
